TRNA-queuosine biosynthesis in Acinetobacter equi

Class: tRNA modification. Proteins placed by automatic annotation (unreviewed entries).

Member: preQ1 synthase (EC 1.7.1.13). Genes: queF (AOY20_08995, A0A0N9VZM2)
  7-aminomethyl-7-carbaguanine + 2 NADP(+) = 7-cyano-7-carbaguanine + 2 NADPH + 3 H(+) [RHEA:13409]
Member: tRNA-guanosine(34) preQ1 transglycosylase (EC 2.4.2.29). Genes: tgt (AOY20_06415, A0A0N9W0V4)
  7-aminomethyl-7-carbaguanine + guanosine(34) in tRNA = 7-aminomethyl-7-carbaguanosine(34) in tRNA + guanine [RHEA:24104]
Member: S-adenosylmethionine:tRNA ribosyltransferase-isomerase (EC 2.4.99.17). Genes: queA (AOY20_06425, A0A0N9VDJ2)
  7-aminomethyl-7-carbaguanosine(34) in tRNA + S-adenosyl-L-methionine = epoxyqueuosine(34) in tRNA + adenine + L-methionine + 2 H(+) [RHEA:32155]
Member: epoxyqueuosine reductase (EC 1.17.99.6). Genes: queG (AOY20_12295, A0A0N9VFW7)
  epoxyqueuosine(34) in tRNA + AH2 = queuosine(34) in tRNA + A + H2O [RHEA:32159]
